Glycerol degradation via glycerol kinase pathway in Celeribacter persicus

Class: Polyol metabolism. Proteins placed by automatic annotation (unreviewed entries).

Sub-pathway: sn-glycerol 3-phosphate from glycerol
Step 1 of 1: glycerol kinase (EC 2.7.1.30). Genes: glpK (C8N42_13112, A0A2T5H463)
  glycerol + ATP = sn-glycerol 3-phosphate + ADP + H(+) [RHEA:21644]
